A KEGG organism pathway
Organism: Symphalangus syndactylus (siamang) (Eukaryotes > Animals > Mammals > Primates)
Genes are placed on KEGG's reference pathway by orthology. The organism may not use every step.

Interactions and regulation (reference wiring, genes placed by orthology):
* Key: -> activation, -| inhibition, => induced expression, =| repressed expression, --- binding, -+- dissociation, ..> indirect effect, -/- lost interaction, ... state change.
* EGF -> EGFR
* EGFR -> PLCG1/PLCG2; STAT5A/STAT5B; CRKL/CRK; SHC1 group (SHC1, SHC2, SHC3, SHC4) (phosphorylation)
* EGFR -> SRC; GRB2
* PLCG1/PLCG2 is linked to CAMK2D group (CAMK2D, CAMK2G, CAMK2A, CAMK2B) via D-myo-Inositol 1,4,5-trisphosphate
* PLCG1/PLCG2 is linked to PRKCA/PRKCB/PRKCG via Diacylglycerol
* SRC -> PTK2 (phosphorylation)
* CRKL/CRK -> ABL1/ABL2
* SHC1 group -> GRB2
* GRB2 -> SOS1/SOS2
* SOS1/SOS2 -> HRAS/KRAS/NRAS
* HRAS/KRAS/NRAS -> BRAF/RAF1/ARAF
* BRAF/RAF1/ARAF -> MAP2K1/MAP2K2 (phosphorylation)
* MAP2K1/MAP2K2 -> MAPK1/MAPK3 (phosphorylation)
* MAPK1/MAPK3 -> MYC; ELK1 (phosphorylation)
* GRB2 -> GAB1
* GAB1 -> PIK3CD group (PIK3CD, PIK3CB, PIK3CA, PIK3R2, PIK3R1, PIK3R3)
* PIK3CD group is linked to AKT3/AKT2/AKT1 via Phosphatidylinositol-3,4,5-trisphosphate
* AKT3/AKT2/AKT1 -> MTOR (phosphorylation)
* AKT3/AKT2/AKT1 -| BAD; GSK3B; CDKN1B; CDKN1A (phosphorylation)
* MTOR -> RPS6KB1/RPS6KB2 (phosphorylation)
* MTOR -| EIF4EBP1 (phosphorylation)
* EGFR -> PLCG1/PLCG2; CBL/CBLB; STAT5A/STAT5B; CRKL/CRK (phosphorylation)
* EGFR -> SRC; GRB2
* EGFR ..> NCK1
* NCK1 -> PAK1 group (PAK1, PAK2, PAK3, PAK5, PAK6)
* PAK1 group ..> MAP2K4/MAP2K7
* MAP2K4/MAP2K7 -> MAPK8/MAPK9/MAPK10 (phosphorylation)
* MAPK8/MAPK9/MAPK10 -> JUN; ELK1 (phosphorylation)
* TGFA -> EGFR
* AREG -> EGFR
* HBEGF -> EGFR; ERBB4
* ERBB4 -> SHC1 group (phosphorylation)
* ERBB4 -> GRB2; PIK3CD group
* ERBB4 -> STAT5A/STAT5B (phosphorylation)
* EREG -> EGFR; ERBB4
* ERBB2 -> SHC1 group (phosphorylation)
* ERBB2 -> GRB2
* NRG2 -> ERBB3; ERBB4
* ERBB3 -> PIK3CD group
* the complex of ERBB3 + ERBB2 -> SHC1 group (phosphorylation)
* the complex of ERBB3 + ERBB2 -> GRB2
* NRG3 -> ERBB4
* NRG4 -> ERBB4
* the complex of ERBB4 + ERBB2 -> SHC1 group (phosphorylation)
* the complex of ERBB4 + ERBB2 -> GRB2; PIK3CD group

Genes:
* PIK3CD (129472333): (RefSeq) phosphatidylinositol 4,5-bisphosphate 3-kinase catalytic subunit delta isoform isoform X3 [K00922; EC 2.7.1.153]
* PIK3CB (129491246): (RefSeq) phosphatidylinositol 4,5-bisphosphate 3-kinase catalytic subunit beta isoform isoform X1 [K00922; EC 2.7.1.153]
* PIK3CA (134733102): (RefSeq) phosphatidylinositol 4,5-bisphosphate 3-kinase catalytic subunit alpha isoform isoform X1 [K00922; EC 2.7.1.153]
* PLCG1 (129474522): (RefSeq) 1-phosphatidylinositol 4,5-bisphosphate phosphodiesterase gamma-1 isoform X3 [K01116; EC 3.1.4.11]
* BAD (129460822): Bcl-2-antagonist of cell death [K02158]
* PIK3R2 (129460949): (RefSeq) phosphatidylinositol 3-kinase regulatory subunit beta [K02649]
* PIK3R1 (129467232): (RefSeq) phosphatidylinositol 3-kinase regulatory subunit alpha isoform X1 [K02649]
* PIK3R3 (129469116): (RefSeq) phosphatidylinositol 3-kinase regulatory subunit gamma isoform X1 [K02649]
* PRKCA (129462898): (RefSeq) protein kinase C alpha type isoform X1 [K02677; EC 2.7.11.13]
* HRAS (129471483): (RefSeq) GTPase HRas isoform X2 [K02833]
* GSK3B (129471539): glycogen synthase kinase 3 beta [K03083; EC 2.7.11.26]
* SOS1 (129463149): son of sevenless [K03099]
* SOS2 (129487914): son of sevenless [K03099]
* EGF (129480246): epidermal growth factor [K04357]
* EGFR (129489915): epidermal growth factor receptor [K04361; EC 2.7.10.1]
* GRB2 (129461542): (RefSeq) growth factor receptor-bound protein 2 isoform X1 [K04364]
* BRAF (129485081): B-Raf proto-oncogene serine/threonine-protein kinase [K04365; EC 2.7.11.1]
* RAF1 (129471104): RAF proto-oncogene serine/threonine-protein kinase [K04366; EC 2.7.11.1]
* MAP2K1 (129482364): mitogen-activated protein kinase kinase 1 [K04368; EC 2.7.12.2]
* MAP2K2 (129466637): mitogen-activated protein kinase kinase 2 [K04369; EC 2.7.12.2]
* MAPK1 (129467682): mitogen-activated protein kinase 1/3 [K04371; EC 2.7.11.24]
* MAPK3 (129492526): mitogen-activated protein kinase 1/3 [K04371; EC 2.7.11.24]
* ELK1 (129476391): ETS domain-containing protein Elk-1 [K04375]
* MYC (129486811): Myc proto-oncogene protein [K04377]
* PAK1 (129484659): (RefSeq) serine\/threonine-protein kinase PAK 1 isoform X1 [K04409; EC 2.7.11.1]
* PAK2 (134733210): p21-activated kinase 2 [K04410; EC 2.7.11.1]
* MAP2K4 (129470325): mitogen-activated protein kinase kinase 4 [K04430; EC 2.7.12.2]
* MAP2K7 (129459372): mitogen-activated protein kinase kinase 7 [K04431; EC 2.7.12.2]
* CRKL (129467689): C-crk adapter molecule crk [K04438]
* CRK (129469574): C-crk adapter molecule crk [K04438]
* MAPK8 (129480890): mitogen-activated protein kinase 8/9/10 (c-Jun N-terminal kinase) [K04440; EC 2.7.11.24]
* MAPK9 (129485903): mitogen-activated protein kinase 8/9/10 (c-Jun N-terminal kinase) [K04440; EC 2.7.11.24]
* MAPK10 (129492160): mitogen-activated protein kinase 8/9/10 (c-Jun N-terminal kinase) [K04440; EC 2.7.11.24]
* JUN (129458421): transcription factor AP-1 [K04448]
* AKT3 (129458783): RAC serine/threonine-protein kinase [K04456; EC 2.7.11.1]
* AKT2 (129466472): RAC serine/threonine-protein kinase [K04456; EC 2.7.11.1]
* AKT1 (129487386): RAC serine/threonine-protein kinase [K04456; EC 2.7.11.1]
* CAMK2D (129480699): calcium/calmodulin-dependent protein kinase (CaM kinase) II [K04515; EC 2.7.11.17]
* CAMK2G (129481005): calcium/calmodulin-dependent protein kinase (CaM kinase) II [K04515; EC 2.7.11.17]
* CAMK2A (129486164): calcium/calmodulin-dependent protein kinase (CaM kinase) II [K04515; EC 2.7.11.17]
* CAMK2B (129489961): calcium/calmodulin-dependent protein kinase (CaM kinase) II [K04515; EC 2.7.11.17]
* RPS6KB1 (129469761): ribosomal protein S6 kinase beta [K04688; EC 2.7.11.1]
* RPS6KB2 (129478361): ribosomal protein S6 kinase beta [K04688; EC 2.7.11.1]
* CBL (129479770): (RefSeq) E3 ubiquitin-protein ligase CBL isoform X2 [K04707; EC 2.3.2.27]
* ERBB2 (129469704): receptor tyrosine-protein kinase erbB-2 [K05083; EC 2.7.10.1]
* ERBB3 (129466738): receptor tyrosine-protein kinase erbB-3 [K05084; EC 2.7.10.1]
* ERBB4 (129488373): receptor tyrosine-protein kinase erbB-4 [K05085; EC 2.7.10.1]
* NRG2 (129486293): neuregulin 2 [K05456]
* NRG3 (129480939): neuregulin 3 [K05457]
* NRG4 (129482217): neuregulin 4 [K05458]
* SRC (129474246): (RefSeq) proto-oncogene tyrosine-protein kinase Src isoform X1 [K05704; EC 2.7.10.2]
* PTK2 (129486857): focal adhesion kinase 1 [K05725; EC 2.7.10.2]
* PAK3 (129475120): p21-activated kinase 3 [K05733; EC 2.7.11.1]
* PAK6 (129482633): p21-activated kinase 6 [K05735; EC 2.7.11.1]
* PAK5 (129474734): p21-activated kinase 5 [K05736; EC 2.7.11.1]
* PLCG2 (129493473): (RefSeq) 1-phosphatidylinositol 4,5-bisphosphate phosphodiesterase gamma-2 isoform X1 [K05859; EC 3.1.4.11]
* SHC1 (134734366): SHC-transforming protein 1 [K06279]
* ABL1 (129478772): abelson tyrosine-protein kinase 1 [K06619; EC 2.7.10.2]
* CDKN1B (129483341): cyclin-dependent kinase inhibitor 1B [K06624]
* CDKN1A (129473287): cyclin-dependent kinase inhibitor 1A [K06625]
* MTOR (129472588): (RefSeq) serine\/threonine-protein kinase mTOR isoform X1 [K07203; EC 2.7.11.1]
* EIF4EBP1 (129491525): eukaryotic translation initiation factor 4E binding protein 1 [K07205]
* NCK1 (129491264): NCK adaptor protein 1 [K07365]
* KRAS (129483245): (RefSeq) GTPase KRas [K07827]
* NRAS (134734188): (RefSeq) GTPase NRas [K07828]
* HBEGF (129486299): heparin-binding EGF-like growth factor [K08523]
* TGFA (129462517): transforming growth factor, alpha [K08774]
* ARAF (129476389): A-Raf proto-oncogene serine/threonine-protein kinase [K08845; EC 2.7.11.1]
* ABL2 (129469257): abelson tyrosine-protein kinase 2 [K08887; EC 2.7.10.2]
* GAB1 (129481096): GRB2-associated-binding protein 1 [K09593]
* AREG (129491722): amphiregulin [K09782]
* EREG (129491787): epiregulin [K09784]
* STAT5A (129469972): signal transducer and activator of transcription 5A [K11223]
* STAT5B (129469974): signal transducer and activator of transcription 5B [K11224]
* SHC2 (129465500): SHC-transforming protein 2 [K17447]
* SHC3 (129479239): SHC-transforming protein 3 [K17448]
* SHC4 (129482743): SHC-transforming protein 4 [K17449]
* PRKCB (129457513): classical protein kinase C beta type [K19662; EC 2.7.11.13]
* PRKCG (129460671): classical protein kinase C gamma type [K19663; EC 2.7.11.13]
* CBLB (129471633): (RefSeq) E3 ubiquitin-protein ligase CBL-B isoform X2 [K22517; EC 2.3.2.27]

Name of this pathway: ErbB signaling pathway - Symphalangus syndactylus (siamang)
KEGG pathway ssyn04012
Class: Environmental Information Processing > Signal transduction

The ErbB family of receptor tyrosine kinases (RTKs) couples binding of extracellular growth factor ligands to intracellular signaling pathways regulating diverse biologic responses, including proliferation, differentiation, cell motility, and survival. Ligand binding to the four closely related members of this RTK family -epidermal growth factor receptor (EGFR, also known as ErbB-1 or HER1), ErbB-2 (HER2), ErbB-3 (HER3), and ErbB-4 (HER4)-induces the formation of receptor homo- and heterodimers and the activation of the intrinsic kinase domain, resulting in phosphorylation on specific tyrosine residues (pY) within the cytoplasmic tail. Signaling effectors containing binding pockets for pY-containing peptides are recruited to activated receptors and induce the various signaling pathways. The Shc- and/or Grb2-activated mitogen-activated protein kinase (MAPK) pathway is a common target downstream of all ErbB receptors. Similarly, the phosphatidylinositol-3-kinase (PI-3K) pathway is directly or indirectly activated by most ErbBs. Several cytoplasmic docking proteins appear to be recruited by specific ErbB receptors and less exploited by others. These include the adaptors Crk, Nck, the phospholipase C gamma (PLCgamma), the intracellular tyrosine kinase Src, or the Cbl E3 ubiquitin protein ligase.
